A KEGG organism pathway
Organism: Arthrobacter gengyunqii (Prokaryotes > Bacteria > Actinomycetota > Arthrobacter)
Genes are placed on KEGG's reference pathway by orthology. The organism may not use every step.

[Reaction sequence 1 (genes listed for only part of it)]
1) Nitrate => Nitrite. Nitrite + Acceptor + H2O <=> Nitrate + Reduced acceptor (R00798, EC 1.7.99.-). Catalysed by nitrate reductase / nitrite oxidoreductase, alpha subunit: MUG94_14755; nitrate reductase / nitrite oxidoreductase, beta subunit: narH (MUG94_14750); nitrate reductase gamma subunit: narI (MUG94_14740). Alternatively: Nitrate + Hydroquinone <=> Nitrite + Quinone + H2O (R09497, EC 1.7.5.1). Catalysed by nitrate reductase / nitrite oxidoreductase, alpha subunit: MUG94_14755; nitrate reductase / nitrite oxidoreductase, beta subunit: narH; nitrate reductase gamma subunit: narI.
2) Nitrite => Ammonia. Reaction R00787 or R05712. No gene is listed for this step.

[Further reactions]
- Ammonia => L-Glutamine. ATP + L-Glutamate + Ammonia <=> ADP + Orthophosphate + L-Glutamine (R00253, EC 6.3.1.2). Catalysed by glutamine synthetase: MUG94_04160, glnA (MUG94_06575), glnA (MUG94_06605).
- L-Glutamate <=> Ammonia. L-Glutamate + NAD+ + H2O <=> 2-Oxoglutarate + Ammonia + NADH + H+ (R00243, EC 1.4.1.2). Catalysed by glutamate dehydrogenase: MUG94_12605.
- L-Glutamate <=> Ammonia. L-Glutamate + NADP+ + H2O <=> 2-Oxoglutarate + Ammonia + NADPH + H+ (R00248, EC 1.4.1.13, 1.4.1.4). Catalysed by glutamate dehydrogenase (NADP+): gdhA (MUG94_14850); glutamate synthase (NADPH) large chain: gltB (MUG94_07540); glutamate synthase (NADPH) small chain: MUG94_07545.
- L-Glutamine => L-Glutamate. 2 L-Glutamate + NADP+ <=> L-Glutamine + 2-Oxoglutarate + NADPH + H+ (R00114, EC 1.4.1.13). Catalysed by glutamate synthase (NADPH) large chain: gltB; glutamate synthase (NADPH) small chain: MUG94_07545.
- CO2 => HCO3-. HCO3- + H+ <=> CO2 + H2O (R10092, EC 4.2.1.1). Catalysed by carbonic anhydrase: MUG94_04645.
- 2-Nitropropane => Nitrite. Ethylnitronate + Oxygen + Reduced FMN <=> Acetaldehyde + Nitrite + FMN + H2O (R00025, EC 1.13.12.16). Catalysed by nitronate monooxygenase: MUG94_10010.

[Other genes on the map]
- MUG94_14735: MFS transporter [K02575]

Name of this pathway: Nitrogen metabolism - Arthrobacter gengyunqii
KEGG pathway ageg00910
Class: Metabolism > Energy metabolism
